A KEGG organism pathway
Organism: Gleimia europaea (Prokaryotes > Bacteria > Actinomycetota > Gleimia)
Derived from the reference map by orthology, which does not show that the pathway is active here.

Reactions
L-Tyrosine <=> 3-(4-Hydroxyphenyl)pyruvate. L-Tyrosine + 2-Oxoglutarate <=> 3-(4-Hydroxyphenyl)pyruvate + L-Glutamate (R00734, EC 2.6.1.1, 2.6.1.9). Catalysed by aspartate aminotransferase: CJ185_007650; histidinol-phosphate aminotransferase: CJ185_003660.
Prephenate => 3-(4-Hydroxyphenyl)pyruvate. Prephenate + NAD+ <=> 3-(4-Hydroxyphenyl)pyruvate + CO2 + NADH + H+ (R01728, EC 1.3.1.12). Catalysed by prephenate dehydrogenase: CJ185_004605.

Name of this pathway: Novobiocin biosynthesis - Gleimia europaea
KEGG pathway geu00401
Class: Metabolism > Biosynthesis of other secondary metabolites
